Solute transport > carrier-mediated transport > VIT family > iron cation transporter (VTL)
Salvia bowleyana, MapMan bin assignment (PLAZA 5.0)

Identifier: 24.2.12.3
Parent bin: Solute transport > carrier-mediated transport > VIT family

Genes assigned to this bin (8):
SalBow5G1486, SalBow5G3964, SalBow6G4650, SalBow7G1110, SalBow5G0383, SalBow5G2626, SalBow5G3353, SalBow5G1656
